D-tagatose 6-phosphate degradation in Fictibacillus solisalsi

Class: Carbohydrate metabolism. Proteins placed by automatic annotation (unreviewed entries).

Sub-pathway: D-glyceraldehyde 3-phosphate and glycerone phosphate from D-tagatose 6-phosphate
Step 1 of 2: tagatose-6-phosphate kinase (EC 2.7.1.144). Genes: SAMN04488137_1439 (A0A1G9V974), rbsK (SAMN04488137_2609, A0A1G9X807)
  D-tagatofuranose 6-phosphate + ATP = D-tagatofuranose 1,6-bisphosphate + ADP + H(+) [RHEA:12420]
